EIF5A hypusination in Aphanomyces stellatus

Class: Protein modification. Proteins placed by automatic annotation (unreviewed entries).

Member: deoxyhypusine monooxygenase (EC 1.14.99.29). Genes: Aste57867_23860 (ASTE57867_23860, A0A485LP57)
  [eIF5A protein]-deoxyhypusine + AH2 + O2 = [eIF5A protein]-hypusine + A + H2O [RHEA:14101]
